Galactose metabolism in Mycoplasma conjunctivae (strain ATCC 25834 / HRC/581 / NCTC 10147)
Subsystem of Path2Models BMID000000141526, a genome-scale metabolic model of Mycoplasma conjunctivae (strain ATCC 25834 / HRC/581 / NCTC 10147). It holds 5 reactions and 2 genes.
The model assigns no subsystems; reactions are grouped by the KEGG pathway of their KEGG reaction, so a group may be only a fragment of its pathway. Arrows are two-way because the pipeline did not curate directions.

1. UTP:alpha-D-glucose-1-phosphate uridylyltransferase, EC 2.7.7.9
   H(+) + diphosphate(3-) + UDP-D-glucose(2-) <-> H(+) + UTP (3-) + alpha-D-glucose 1-phosphate(2-)  (intracellular)
   Genes: MCJ_006120

2. UTP:D-Tagatose 6-phosphate 1-phosphotransferase, EC 2.7.1.11
   2 H(+) + D-tagatose 1,6-bisphosphate + UDP <-> UTP (3-) + D-tagatofuranose 6-phosphate(2-)  (intracellular)
   Genes: MCJ_005670

3. ATP:D-tagatose-6-phosphate 1-phosphotransferase, EC 2.7.1.11, 2.7.1.144, 2.7.1.145, 2.7.1.56
   H(+) + D-tagatose 1,6-bisphosphate + ADP <-> ATP + D-tagatofuranose 6-phosphate(2-)  (intracellular)
   Genes: MCJ_005670

4. CTP:D-Tagatose 6-phosphate 1-phosphotransferase, EC 2.7.1.11
   2 H(+) + D-tagatose 1,6-bisphosphate + CDP <-> CTP(3-) + D-tagatofuranose 6-phosphate(2-)  (intracellular)
   Genes: MCJ_005670

5. ITP:D-Tagatose 6-phosphate 1-phosphotransferase, EC 2.7.1.11
   2 H(+) + D-tagatose 1,6-bisphosphate + IDP <-> ITP(3-) + D-tagatofuranose 6-phosphate(2-)  (intracellular)
   Genes: MCJ_005670

Genes: MCJ_006120, MCJ_005670